Vitamin B6 metabolism - Ruminococcus lactaris
KEGG pathway rlr00750
Organism: Ruminococcus lactaris (Prokaryotes > Bacteria > Clostridia > Mediterraneibacter)
Projected from a reference pathway through KEGG orthologs, so not all of it need apply to this organism.
Class: Metabolism > Metabolism of cofactors and vitamins

Reactions:
  2-Oxo-3-hydroxy-4-phosphobutanoate <=> O-Phospho-4-hydroxy-L-threonine. O-Phospho-4-hydroxy-L-threonine + 2-Oxoglutarate <=> 2-Oxo-3-hydroxy-4-phosphobutanoate + L-Glutamate (R05085, EC 2.6.1.52). Catalysed by phosphoserine aminotransferase: serC (NQ541_05055).
  D-Ribose 5-phosphate + D-Glyceraldehyde 3-phosphate + L-Glutamine => Pyridoxal phosphate. D-Ribose 5-phosphate + D-Glyceraldehyde 3-phosphate + L-Glutamine <=> Pyridoxal phosphate + L-Glutamate + 3 H2O + Orthophosphate (R10089, EC 4.3.3.6). Catalysed by pyridoxal 5'-phosphate synthase pdxS subunit: pdxS (NQ541_03500); pyridoxal 5'-phosphate synthase pdxT subunit: pdxT (NQ541_03495).
  O-Phospho-4-hydroxy-L-threonine => 4-Hydroxy-L-threonine. O-Phospho-4-hydroxy-L-threonine + H2O <=> 4-Hydroxy-L-threonine + Orthophosphate (R05086, EC 4.2.3.1). Catalysed by threonine synthase: thrC (NQ541_03585).
  Pyridoxal => Pyridoxal phosphate. ATP + Pyridoxal <=> ADP + Pyridoxal phosphate (R00174, EC 2.7.1.35). Catalysed by pyridoxine kinase: NQ541_03370.
  Pyridoxine => Pyridoxine phosphate. ATP + Pyridoxine <=> ADP + Pyridoxine phosphate (R01909, EC 2.7.1.35). Catalysed by pyridoxine kinase: NQ541_03370.
  Pyridoxamine => Pyridoxamine phosphate. ATP + Pyridoxamine <=> ADP + Pyridoxamine phosphate (R02493, EC 2.7.1.35). Catalysed by pyridoxine kinase: NQ541_03370.

Modules complete in this genome:
  Pyridoxal phosphate biosynthesis, R5P + glyceraldehyde-3P + glutamine => pyridoxal-P (M00916)
